Fluorobenzoate degradation - Acidovorax temperans
KEGG pathway atem00364
Organism: Acidovorax temperans (Prokaryotes > Bacteria > Betaproteobacteria > Acidovorax)
The steps and any description are KEGG's general ones. This genome's genes are matched to them by orthology.
Class: Metabolism > Xenobiotics biodegradation and metabolism

Reactions:
  5-Fluoromuconolactone => 2-Maleylacetate. 5-Fluoromuconolactone + H2O <=> 2-Maleylacetate + Hydrofluoric acid (R08120, EC 3.1.1.45). Catalysed by carboxymethylenebutenolidase: PQV96_19245.
  3-Fluoro-cis,cis-muconate <=> 4-Fluoromuconolactone (R08116, EC 5.5.1.1). Catalysed by muconate cycloisomerase: PQV96_10465.
  4-Fluoromuconolactone => 2-Maleylacetate. 4-Fluoromuconolactone + H2O <=> 2-Maleylacetate + Hydrofluoric acid (R08121, EC 3.1.1.45). Catalysed by carboxymethylenebutenolidase: PQV96_19245.
